Vancomycin resistance - Deinococcus sonorensis
KEGG pathway dsc01502
Organism: Deinococcus sonorensis (Prokaryotes > Bacteria > Deinococcota > Deinococcus)
The steps and any description are KEGG's general ones. This genome's genes are matched to them by orthology.
Only part of this genome's gene assignments is listed here.
Class: Human Diseases > Drug resistance: antimicrobial

## Interactions and regulation (reference wiring, genes placed by orthology)
- Key: -> activation, -| inhibition, => induced expression, =| repressed expression, --- binding, -+- dissociation, ..> indirect effect, -/- lost interaction, ... state change.
- ABOD76_02795 [vanRAc] => ABOD76_02800 [vanY]

## Genes
- alr (ABOD76_17190): alanine racemase [K01775; EC 5.1.1.1]
- murF (ABOD76_05750): UDP-N-acetylmuramoyl-tripeptide--D-alanyl-D-alanine ligase [K01929; EC 6.3.2.10]
- murG (ABOD76_19215): UDP-N-acetylglucosamine--N-acetylmuramyl-(pentapeptide) pyrophosphoryl-undecaprenol N-acetylglucosamine transferase [K02563; EC 2.4.1.227]
- ABOD76_02800: M15 family metallopeptidase [K07260; EC 3.4.17.14]
- ABOD76_02795: response regulator transcription factor [K18352]
